Hexose metabolism in Varanus komodoensis

Class: Carbohydrate metabolism. Proteins placed by automatic annotation (unreviewed entries).

Member: aldose 1-epimerase (EC 5.1.3.3). Genes: GALM (A0A8D2Q5N7)
  alpha-D-glucose = beta-D-glucose [RHEA:10264]
  alpha-D-galactose = beta-D-galactose [RHEA:28675]
Member: hexokinase (EC 2.7.1.1); glucokinase (EC 2.7.1.2). Genes: HKDC1 (A0A8D2IXU1), HK1 (A0A8D2KRY6), ENSVKKG00000015029.1 (A0A8D2LIJ1)
  D-glucose + ATP = D-glucose 6-phosphate + ADP + H(+) [RHEA:17825]
  a D-hexose + ATP = a D-hexose 6-phosphate + ADP + H(+) [RHEA:22740]
Member: hexokinase (EC 2.7.1.1); glucokinase (EC 2.7.1.2). Genes: HKDC1 (A0A8D2IRK7), ENSVKKG00000004904.1 (A0A8D2J1F3)
  D-glucose + ATP = D-glucose 6-phosphate + ADP + H(+) [RHEA:17825]
  a D-hexose + ATP = a D-hexose 6-phosphate + ADP + H(+) [RHEA:22740]
  D-fructose + ATP = D-fructose 6-phosphate + ADP + H(+) [RHEA:16125]
Member: hexokinase (EC 2.7.1.1); glucokinase (EC 2.7.1.2). Genes: GCK (A0A8D2LJ74)
  D-glucose + ATP = D-glucose 6-phosphate + ADP + H(+) [RHEA:17825]
  a D-hexose + ATP = a D-hexose 6-phosphate + ADP + H(+) [RHEA:22740]
  D-fructose + ATP = D-fructose 6-phosphate + ADP + H(+) [RHEA:16125]
  D-mannose + ATP = D-mannose 6-phosphate + ADP + H(+) [RHEA:11028]
